One subsystem of Minicystis-rosea (paromita98/RECONSTRUCTION-OF-GENOME-SCALE-METABOLIC-MODEL), a genome-scale metabolic model of Minicystis rosea: 27 reactions and 8 genes.

1. 3-phospho-D-glycerate carboxy-lyase (dimerizing; D-ribulose-1,5-bisphosphate-forming), EC 4.1.1.39
   CO2 + H2O + D-Ribulose 1,5-bisphosphate => 2 H+ + 2 3-Phosphoglycerate  (cytosol)

2. 2-Phospho-D-glycerate 2,3-phosphomutase, EC 5.4.2.11, 3.1.3.13
   2-Phospho-D-glycerate <=> 3-Phosphoglycerate  (cytosol)
   Genes: NZ_CP016211_1_3157347_3156610 or NZ_CP016211_1_8101560_8099986

3. 2-phospho-D-glycerate hydro-lyase (phosphoenolpyruvate-forming), EC 4.2.1.11
   2-Phospho-D-glycerate <=> H2O + Phosphoenolpyruvate  (cytosol)
   Genes: NZ_CP016211_1_12162147_12163412

4. ATP:pyruvate 2-O-phosphotransferase, EC 2.7.1.40
   H+ + ADP + Phosphoenolpyruvate => Pyruvate + ATP  (cytosol)
   Genes: NZ_CP016211_1_15496382_15497797

5. GTP:pyruvate 2-O-phosphotransferase, EC 2.7.1.40
   H+ + Phosphoenolpyruvate + GDP => Pyruvate + GTP  (cytosol)
   Genes: NZ_CP016211_1_15496382_15497797

6. CTP:pyruvate 2-O-phosphotransferase, EC 2.7.1.40
   H+ + Phosphoenolpyruvate + CDP => Pyruvate + CTP  (cytosol)
   Genes: NZ_CP016211_1_15496382_15497797

7. UTP:pyruvate 2-O-phosphotransferase, EC 2.7.1.40
   H+ + UDP + Phosphoenolpyruvate => Pyruvate + UTP  (cytosol)
   Genes: NZ_CP016211_1_15496382_15497797

8. ITP:pyruvate 2-O-phosphotransferase, EC 2.7.1.40
   H+ + Phosphoenolpyruvate + IDP => Pyruvate + ITP  (cytosol)
   Genes: NZ_CP016211_1_15496382_15497797

9. dATP:pyruvate 2-O-phosphotransferase, EC 2.7.1.40
   H+ + Phosphoenolpyruvate + dADP => Pyruvate + dATP  (cytosol)
   Genes: NZ_CP016211_1_15496382_15497797

10. dGTP:pyruvate 2-O-phosphotransferase, EC 2.7.1.40
   H+ + Phosphoenolpyruvate + dGDP => Pyruvate + dGTP  (cytosol)
   Genes: NZ_CP016211_1_15496382_15497797

11. NTP:pyruvate O2-phosphotransferase, EC 2.7.1.40
   H+ + Phosphoenolpyruvate + NDP => Pyruvate + NTP  (cytosol)
   Genes: NZ_CP016211_1_15496382_15497797

12. D-Ribulose 1,5-bisphosphate oxygenase, EC 4.1.1.39
   O2 + D-Ribulose 1,5-bisphosphate => 2 H+ + 3-Phosphoglycerate + 2-Phosphoglycolate  (cytosol)

13. 3-Phospho-D-erythronate hydro-lyase, EC 4.2.1.11
   3-Phospho-D-erythronate <=> H2O + Phosphoenol-4-deoxy-3-tetrulosonate  (cytosol)
   Genes: NZ_CP016211_1_12162147_12163412

14. Ribulose Phosphate 3 Epimerase, EC 5.1.3.1
   L-ribulose-5-phosphate <=> L-Xylulose 5-phosphate  (cytosol)
   Genes: NZ_CP016211_1_10295003_10295695

15. D-ribose-5-phosphate aldose-ketose-isomerase, EC 5.3.1.6
   ribose-5-phosphate <=> D-Ribulose5-phosphate  (cytosol)

16. D-Ribulose-5-phosphate 3-epimerase, EC 5.1.3.1
   D-Ribulose5-phosphate <=> D-Xylulose5-phosphate  (cytosol)
   Genes: NZ_CP016211_1_10295003_10295695

17. D-Fructose 6-phosphate:D-glyceraldehyde-3-phosphate glycolaldehyde transferase, EC 2.2.1.1
   D-fructose-6-phosphate + Glyceraldehyde3-phosphate <=> D-Xylulose5-phosphate + D-Erythrose4-phosphate  (cytosol)
   Genes: NZ_CP016211_1_3755764_3753818

18. Sedoheptulose-7-phosphate:D-glyceraldehyde-3-phosphate glycolaldehyde transferase, EC 2.2.1.1
   Glyceraldehyde3-phosphate + Sedoheptulose7-phosphate <=> ribose-5-phosphate + D-Xylulose5-phosphate  (cytosol)
   Genes: NZ_CP016211_1_3755764_3753818

19. sedoheptulose-7-phosphate:D-glyceraldehyde-3-phosphate glycolaldehydetransferase, EC 2.2.1.1
   ribose-5-phosphate + Aminofructose 6-phosphate <=> Sedoheptulose7-phosphate + Iminoerythrose 4-phosphate  (cytosol)
   Genes: NZ_CP016211_1_3755764_3753818

20. sedoheptulose-7-phosphate:D-glyceraldehyde-3-phosphate glyceronetransferase, EC 2.2.1.2
   Glyceraldehyde3-phosphate + Sedoheptulose7-phosphate <=> D-fructose-6-phosphate + D-Erythrose4-phosphate  (cytosol)
   Genes: NZ_CP016211_1_13354932_13353973 or NZ_CP016211_1_9454962_9454318

21. beta-D-Fructose 6-phosphate:D-glyceraldehyde-3-phosphate glycolaldehyde transferase, EC 2.2.1.1
   Glyceraldehyde3-phosphate + 6-O-phosphonato-beta-D-fructofuranose <=> D-Xylulose5-phosphate + D-Erythrose4-phosphate  (cytosol)
   Genes: NZ_CP016211_1_3755764_3753818

22. D-xylulose-5-phosphate:thiamin diphosphate glycolaldehydetransferase, EC 2.2.1.1
   TPP + D-Xylulose5-phosphate <=> Glyceraldehyde3-phosphate + 2-(1,2-Dihydroxyethyl)-TPP  (cytosol)
   Genes: NZ_CP016211_1_3755764_3753818

23. Sedoheptulose-7-phosphate:D-glyceraldehyde-3-phosphate glycolaldehyde transferase, EC 2.2.1.1
   Glyceraldehyde3-phosphate + Sedoheptulose7-phosphate <=> D-Xylulose5-phosphate + alpha-D-Ribose 5-phosphate  (cytosol)
   Genes: NZ_CP016211_1_3755764_3753818

24. D-ribose-5-phosphate aldose-ketose-isomerase, EC 5.3.1.6
   alpha-D-Ribose 5-phosphate <=> D-Ribulose5-phosphate  (cytosol)

25. sedoheptulose-7-phosphate:D-glyceraldehyde-3-phosphate glycolaldehydetransferase, EC 2.2.1.1
   Aminofructose 6-phosphate + alpha-D-Ribose 5-phosphate <=> Sedoheptulose7-phosphate + Iminoerythrose 4-phosphate  (cytosol)
   Genes: NZ_CP016211_1_3755764_3753818

26. D-Sedoheptulose-7-phosphate:thiamin diphosphate glycolaldehydetransferase, EC 2.2.1.1
   TPP + Sedoheptulose7-phosphate <=> ribose-5-phosphate + 2-(1,2-Dihydroxyethyl)-TPP  (cytosol)
   Genes: NZ_CP016211_1_3755764_3753818

27. D-Sedoheptulose-7-phosphate:thiamin diphosphate glycolaldehydetransferase, EC 2.2.1.1
   TPP + Sedoheptulose7-phosphate <=> 2-(1,2-Dihydroxyethyl)-TPP + alpha-D-Ribose 5-phosphate  (cytosol)
   Genes: NZ_CP016211_1_3755764_3753818

Genes: NZ_CP016211_1_15496382_15497797, NZ_CP016211_1_12162147_12163412, NZ_CP016211_1_3755764_3753818, NZ_CP016211_1_3157347_3156610, NZ_CP016211_1_8101560_8099986, NZ_CP016211_1_10295003_10295695, NZ_CP016211_1_13354932_13353973, NZ_CP016211_1_9454962_9454318

Subsystem: Rubisco shunt